MapMan bin: Protein modification > phosphorylation > TKL protein kinase superfamily > protein kinase (DLSV)
Species: Oryza sativa ssp. indica
Database: MapMan bin assignment (PLAZA 5.0)
Identifier: 18.4.1.46
Parent bin: Protein modification > phosphorylation > TKL protein kinase superfamily

Genes assigned to this bin (9):
OsR498G1120488700.01 OsR498G1119760200.01 OsR498G1119642300.01 OsR498G1119612600.01 OsR498G1119613600.01 OsR498G1120488200.01 OsR498G1119797800.01 OsR498G1119643300.01 OsR498G1018352600.01
